Cellular response to heat stress

Organism: Caenorhabditis elegans
Source: Reactome R-CEL-3371556; GO: cellular response to heat (GO:0034605)

Inferred computationally, by protein orthology, from the curated human pathway; names of forms and residue numbers follow that pathway's proteins.

Part of: Cellular responses to stress
Child pathways:
- HSF1 activation
- HSF1-dependent transactivation
- Regulation of HSF1-mediated heat shock response

References, PMID: 20628411, 11005381, 17213196, 8972228, 18457423, 17183480, 9727490, 8455624, 22158087, 9351828, 8441385, 20965418, 2793930, 21792930, 7623826, 21417720, 15044259, 16554823, 10488131, 14972793, 19129477, 23861773

Genes (sub-pathways included) (65): A0A168H365, A0A1I6CMC9, C44H4.6, CELE_F44E5.4, F42A6.6, ZK1128.7, bag-1, daf-15, daf-41, dnj-11, dnj-24, eef-1A.1, gsk-3, gskl-1, hip-1, hsb-1, hsf-1, hsp-1, hsp-110, hsp-12.1, hsp-12.2, hsp-12.3, hsp-12.6, hsp-16.1, hsp-16.2, hsp-16.20, hsp-16.21, hsp-16.41, hsp-16.48, hsp-17, hsp-25, hsp-3, hsp-43, hsp-6, hsp-70, hsp-90, let-363, mak-1, mak-2, mlst-8, mpk-1, npp-1, npp-10, npp-11, npp-12, npp-13, npp-14, npp-15, npp-16, npp-18, npp-19, npp-2, npp-20, npp-21, npp-22, npp-23, npp-3, npp-5, npp-6, npp-7, npp-8, rae-1, sip-1, unc-23, unc-43